Organism: Acetobacter pomorum. Proteins placed by automatic annotation (unreviewed entries).

Member: molybdopterin synthase (EC 2.8.1.12). Genes: CSR02_11315 (A0A2G4RAH7)
  2 [molybdopterin-synthase sulfur-carrier protein]-C-terminal-Gly-aminoethanethioate + cyclic pyranopterin phosphate + H2O = molybdopterin + 2 [molybdopterin-synthase sulfur-carrier protein]-C-terminal Gly-Gly + 2 H(+) [RHEA:26333]
Member: molybdopterin molybdotransferase (EC 2.10.1.1). Genes: CSR02_11345 (A0A2G4RAH6)
  adenylyl-molybdopterin + molybdate = Mo-molybdopterin + AMP + H(+) [RHEA:35047]
Member: GTP 3',8-cyclase (EC 4.1.99.22). Genes: moaA (CSR02_11465, A0A2G4RAR7)
  GTP + AH2 + S-adenosyl-L-methionine = (8S)-3',8-cyclo-7,8-dihydroguanosine 5'-triphosphate + 5'-deoxyadenosine + L-methionine + A + H(+) [RHEA:49576]
Member: cyclic pyranopterin monophosphate synthase (EC 4.6.1.17). Genes: moaC (CSR02_09100, A0A2G4RBF5)
  (8S)-3',8-cyclo-7,8-dihydroguanosine 5'-triphosphate = cyclic pyranopterin phosphate + diphosphate [RHEA:49580]
Other members. Genes: moaB (CSR02_13310, A0A2G4RBE3)

Pathway: molybdopterin biosynthesis (cofactor biosynthesis) in Acetobacter pomorum.
